Autophagy - animal - Sarcophilus harrisii (Tasmanian devil)
KEGG pathway shr04140
Organism: Sarcophilus harrisii (Tasmanian devil) (Eukaryotes > Animals > Mammals > other Metatheria)
Genes are placed on KEGG's reference pathway by orthology. The organism may not use every step.
Class: Cellular Processes > Transport and catabolism

Autophagy (or macroautophagy) is a cellular catabolic pathway involving in protein degradation, organelle turnover, and non-selective breakdown of cytoplasmic components, which is evolutionarily conserved among eukaryotes and exquisitely regulated. This progress initiates with production of the autophagosome, a double-membrane intracellular structure of reticular origin that engulfs cytoplasmic contents and ultimately fuses with lysosomes for cargo degradation. Autophagy is regulated in response to extra- or intracellular stress and signals such as starvation, growth factor deprivation and ER stress. Constitutive level of autophagy plays an important role in cellular homeostasis and maintains quality control of essential cellular components.

Interactions and regulation (reference wiring, genes placed by orthology):
* IGF1R activates IRS1/IRS2/IRS4.
* IGF1R indirectly activates HRAS group (HRAS, KRAS, NRAS, MRAS, RRAS, RRAS2, 100929168 [HRAS], 100927252 [KRAS], 100929426 [KRAS]).
* IRS1/IRS2/IRS4 activates PIK3CB group (PIK3CB, PIK3CA, PIK3CD, PIK3R1, PIK3R2, PIK3R3).
* PIK3CB group activates Phosphatidylinositol-3,4,5-trisphosphate by phosphorylation.
* Phosphatidylinositol-3,4,5-trisphosphate activates PDPK1.
* PDPK1 activates AKT3/AKT1/AKT2 by phosphorylation.
* AKT3/AKT1/AKT2 inhibits the complex of TSC2 + TSC1 by phosphorylation.
* The complex of TSC2 + TSC1 inhibits RHEB.
* RHEB activates the complex of RPTOR + DEPTOR/100916953 [DEPTOR] + MTOR + AKT1S1 + MLST8.
* The complex of RPTOR + DEPTOR/100916953 [DEPTOR] + MTOR + AKT1S1 + MLST8 activates IGBP1 and RPS6KB1/RPS6KB2.
* The complex of RPTOR + DEPTOR/100916953 [DEPTOR] + MTOR + AKT1S1 + MLST8 inhibits ULK1/ULK2 and ATG13 by phosphorylation.
* RPS6KB1/RPS6KB2 indirectly inhibits IRS1/IRS2/IRS4.
* IGBP1 activates PPP2CB/PPP2CA/100932648 [PPP2C].
* PPP2CB/PPP2CA/100932648 [PPP2C] inhibits ULK1/ULK2 by dephosphorylation.
* ULK1/ULK2 activates ATG2A/ATG2B, RB1CC1, ATG13, BECN1, AMBRA1 and SMCR8 by phosphorylation.
* ULK1/ULK2 activates ATG14.
* ULK1/ULK2 binds ATG101.
* ATG13 activates ATG9B/ATG9A, ATG14 and VMP1.
* ATG13 binds RB1CC1 and ATG101.
* RB1CC1 activates ATG16L1/ATG16L2.
* VMP1 activates BECN1.
* BECN1 activates NRBF2 and PIK3C3.
* NRBF2 activates PIK3C3.
* PIK3C3 activates 1-Phosphatidyl-D-myo-inositol by phosphorylation.
* ATG14 activates NRBF2.
* ATG14 binds BECN1.
* ATG2A/ATG2B binds WIPI2 group (WIPI2, WIPI1, WDR45B, WDR45).
* WIPI2 group activates ATG16L1/ATG16L2.
* AMBRA1 activates BECN1 by phosphorylation.
* AMBRA1 activates TRAF6.
* TRAF6 activates ULK1/ULK2 by ubiquitination.
* HRAS group indirectly activates PDPK1.
* HRAS group activates RAF1.
* RAF1 activates MAP2K1/MAP2K2 by phosphorylation.
* MAP2K1/MAP2K2 activates MAPK1/MAPK3 by phosphorylation.
* MAPK1/MAPK3 activates the complex of TSC2 + TSC1 by phosphorylation.
* PTEN inhibits Phosphatidylinositol-3,4,5-trisphosphate by dephosphorylation.
* DEPTOR/100916953 [DEPTOR] inhibits MTOR.
* The complex of TBK1 + TANK activates SMCR8 by phosphorylation.
* The complex of C9orf72 + WDR41 + SMCR8 activates RAB8A/RAB39B/100915932 [RAB39B].
* RAB8A/RAB39B/100915932 [RAB39B] binds GDP.
* RAB8A/RAB39B/100915932 [RAB39B] binds GTP.
* RAB8A/RAB39B/100915932 [RAB39B] activates SQSTM1.
* RAB1A activates C9orf72.
* C9orf72 binds ULK1/ULK2, ATG13 and RB1CC1.
* HIF1A indirectly activates DDIT4/105750469 [DDIT4] and BNIP3.
* BNIP3 inhibits RHEB and the complex of BCL2 + BCL2L1.
* The complex of BCL2 + BCL2L1 inhibits BECN1.
* DDIT4/105750469 [DDIT4] activates the complex of TSC2 + TSC1.
* PRKCD activates MAPK9/MAPK10/MAPK8.
* MAPK9/MAPK10/MAPK8 inhibits the complex of BCL2 + BCL2L1 by phosphorylation.
* The complex of 100916768 [RRAGA_B] + RRAGC/RRAGD activates the complex of RPTOR + DEPTOR/100916953 [DEPTOR] + MTOR + AKT1S1 + MLST8.
* MLST8 binds MTOR.
* STK11 activates PRKAA2/PRKAA1 by phosphorylation.
* PRKAA2/PRKAA1 activates the complex of TSC2 + TSC1 by phosphorylation.
* PRKAA2/PRKAA1 inhibits RPTOR by phosphorylation.
* RPTOR binds MTOR.
* CAMKK2 activates PRKAA2/PRKAA1 by phosphorylation.
* MAP3K7 activates PRKAA2/PRKAA1 by phosphorylation.
* PRKACA group (PRKACA, PRKACB, 100913731 [PKA], 100929360 [PKA]) inhibits PRKAA2/PRKAA1, ULK1/ULK2, ATG13 and GABARAP group (GABARAP, GABARAPL2, GABARAPL1, MAP1LC3C, MAP1LC3A, MAP1LC3B) by phosphorylation.
* PRKACA group activates AKT1S1 by phosphorylation.
* AKT1S1 inhibits MTOR and RPTOR.
* ITPR1 inhibits BECN1.
* TP53INP2 activates VMP1 and GABARAP group.
* STX17 activates ATG14.
* SUPT20H activates ATG9B/ATG9A.
* SH3GLB1 activates UVRAG and ATG9B/ATG9A.
* UVRAG indirectly inhibits ATG14.
* UVRAG activates BECN1.
* ERN1 indirectly activates MAPK9/MAPK10/MAPK8.
* EIF2AK3 phosphorylates EIF2S1.
* EIF2AK4 phosphorylates EIF2S1.
* DAPK3 group (DAPK3, DAPK1, DAPK2, 100916127 [DAPK]) activates BECN1 by phosphorylation.
* BAD inhibits the complex of BCL2 + BCL2L1.
* HMGB1 activates BECN1.
* PIK3R4 activates PIK3C3.
* MTMR4/MTMR3 inhibits 1-Phosphatidyl-1D-myo-inositol 3-phosphate by dephosphorylation.
* 1-Phosphatidyl-1D-myo-inositol 3-phosphate activates WIPI2 group and ZFYVE1.
* MTMR14 inhibits 1-Phosphatidyl-1D-myo-inositol 3-phosphate by dephosphorylation.
* ATG7 activates ATG12 and GABARAP group.
* ATG12 binds ATG5.
* ATG10 activates ATG12.
* ATG16L1/ATG16L2 binds the complex of ATG5 + ATG12.
* RAB33B activates ATG16L1/ATG16L2.
* The complex of ATG12 + ATG5 + ATG16L1/ATG16L2 activates ATG3.
* The complex of ATG12 + ATG5 + ATG16L1/ATG16L2 indirectly activates GABARAP group.
* ATG3 activates GABARAP group.
* PRKCQ indirectly activates GABARAP group.
* ATG4C group (ATG4C, ATG4B, ATG4D, ATG4A) activates GABARAP group.
* CFLAR inhibits ATG3.
* Phosphatidylethanolamine binds GABARAP group.
* GABARAP group binds SQSTM1 group (SQSTM1, NBR1, OPTN, CALCOCO2, TAX1BP1, WDFY3, 100922467 [CALCOCO2]).
* SQSTM1 group binds UBA52/RPS27A/100933931 [UBB_C].
* STX17 binds SNAP29.
* SNAP29 binds VAMP8.
* YKT6 binds SNAP29.
* SNAP29 binds STX7.
* GABARAP group binds EPG5, PLEKHM1, VPS11 group (VPS11, VPS16, VPS18, VPS33A, VPS39, VPS41), BIRC6 and GORASP1/GORASP2.
* EPG5 binds RAB7A/RAB7B.
* GORASP1/GORASP2 binds LAMP1/LAMP2.
* VPS11 group binds RAB7A/RAB7B.
* PLEKHM1 binds RAB7A/RAB7B.

Genes:
* IGF1R (100916673): insulin-like growth factor 1 receptor [K05087; EC 2.7.10.1]
* IRS1 (100918116): insulin receptor substrate 1 [K16172]
* IRS2 (100924829): insulin receptor substrate 2 [K07187]
* IRS4 (100931354): insulin receptor substrate 4 [K07187]
* PIK3CB (100929811): phosphatidylinositol 4,5-bisphosphate 3-kinase catalytic subunit beta isoform [K00922; EC 2.7.1.153]
* PIK3CA (100932099): phosphatidylinositol 4,5-bisphosphate 3-kinase catalytic subunit alpha isoform [K00922; EC 2.7.1.153]
* PIK3CD (105749979): phosphatidylinositol 4,5-bisphosphate 3-kinase catalytic subunit delta isoform [K00922; EC 2.7.1.153]
* PIK3R1 (100924976): phosphatidylinositol 3-kinase regulatory subunit alpha isoform X2 [K02649]
* PIK3R2 (100926892): phosphatidylinositol 3-kinase regulatory subunit beta [K02649]
* PIK3R3 (100935230): phosphatidylinositol 3-kinase regulatory subunit gamma isoform X1 [K02649]
* PDPK1 (100917568): 3-phosphoinositide-dependent protein kinase 1 isoform X1 [K06276; EC 2.7.11.1]
* AKT3 (100913262): RAC-gamma serine/threonine-protein kinase [K04456; EC 2.7.11.1]
* AKT1 (100917987): RAC-alpha serine/threonine-protein kinase [K04456; EC 2.7.11.1]
* AKT2 (100925440): RAC-beta serine/threonine-protein kinase [K04456; EC 2.7.11.1]
* PTEN (100927199): phosphatidylinositol 3,4,5-trisphosphate 3-phosphatase and dual-specificity protein phosphatase PTEN [K01110; EC 3.1.3.16, 3.1.3.48, 3.1.3.67]
* 100929168: ras-like protein [K02833]
* HRAS (116419913): GTPase HRas [K02833]
* KRAS (100915526): GTPase KRas isoform X1 [K07827]
* 100927252: ras-related protein Rab-26-like [K07827]
* 100929426: ras protein let-60-like [K07827]
* NRAS (100928986): GTPase NRas [K07828]
* MRAS (100926472): ras-related protein M-Ras [K07831]
* RRAS (100925964): LOW QUALITY PROTEIN: ras-related protein R-Ras [K07829]
* RRAS2 (100935072): ras-related protein R-Ras2 [K07830]
* RAF1 (100935202): RAF proto-oncogene serine/threonine-protein kinase isoform X2 [K04366; EC 2.7.11.1]
* MAP2K1 (100921899): dual specificity mitogen-activated protein kinase kinase 1 isoform X1 [K04368; EC 2.7.12.2]
* MAP2K2 (100917396): dual specificity mitogen-activated protein kinase kinase 2 isoform X1 [K04369; EC 2.7.12.2]
* MAPK1 (100913231): mitogen-activated protein kinase 1 isoform X1 [K04371; EC 2.7.11.24]
* MAPK3 (100934330): mitogen-activated protein kinase 3 [K04371; EC 2.7.11.24]
* HIF1A (100931887): hypoxia-inducible factor 1-alpha [K08268]
* 105750469: LOW QUALITY PROTEIN: DNA damage-inducible transcript 4 protein [K08270]
* DDIT4 (116421948): DNA damage-inducible transcript 4 protein [K08270]
* TSC2 (100918445): tuberin isoform X1 [K07207]
* TSC1 (100918165): hamartin isoform X1 [K07206]
* BNIP3 (105749168): BCL2/adenovirus E1B 19 kDa protein-interacting protein 3 [K15464]
* RHEB (100919006): GTP-binding protein Rheb [K07208]
* RPTOR (100930970): regulatory-associated protein of mTOR isoform X1 [K07204]
* 100916953: DEP domain-containing mTOR-interacting protein isoform X3 [K20402]
* DEPTOR (100933018): DEP domain-containing mTOR-interacting protein [K20402]
* MTOR (100931480): serine/threonine-protein kinase mTOR isoform X1 [K07203; EC 2.7.11.1]
* AKT1S1 (100928550): proline-rich AKT1 substrate 1 isoform X1 [K16184]
* MLST8 (100919659): target of rapamycin complex subunit LST8 [K08266]
* RPS6KB1 (100930707): ribosomal protein S6 kinase beta-1 isoform X2 [K04688; EC 2.7.11.1]
* RPS6KB2 (100935081): ribosomal protein S6 kinase beta-2 isoform X1 [K04688; EC 2.7.11.1]
* IGBP1 (100931357): immunoglobulin-binding protein 1 [K17606]
* PPP2CB (100921980): serine/threonine-protein phosphatase 2A catalytic subunit beta isoform [K04382; EC 3.1.3.16]
* PPP2CA (100927043): serine/threonine-protein phosphatase 2A catalytic subunit alpha isoform [K04382; EC 3.1.3.16]
* 100932648: serine/threonine-protein phosphatase 2A catalytic subunit beta isoform-like [K04382; EC 3.1.3.16]
* ULK1 (100934149): serine/threonine-protein kinase ULK1 isoform X1 [K21357; EC 2.7.11.1]
* ULK2 (100934448): serine/threonine-protein kinase ULK2 [K08269; EC 2.7.11.1]
* ATG13 (100930382): autophagy-related protein 13 isoform X1 [K08331]
* ATG101 (100931777): autophagy-related protein 101 [K19730]
* RB1CC1 (100933709): RB1-inducible coiled-coil protein 1 isoform X1 [K17589]
* ATG2A (100914858): autophagy-related protein 2 homolog A [K17906]
* ATG2B (100917633): autophagy-related protein 2 homolog B isoform X1 [K17906]
* WIPI2 (100920269): WD repeat domain phosphoinositide-interacting protein 2 isoform X1 [K17908]
* WIPI1 (100931931): WD repeat domain phosphoinositide-interacting protein 1 isoform X1 [K17908]
* WDR45B (100913605): WD repeat domain phosphoinositide-interacting protein 3 isoform X1 [K22991]
* WDR45 (105750032): WD repeat domain phosphoinositide-interacting protein 4 [K22991]
* ATG9B (100915884): autophagy-related protein 9B isoform X1 [K17907]
* ATG9A (100933049): autophagy-related protein 9A [K17907]
* SUPT20H (100921682): transcription factor SPT20 homolog isoform X1 [K21245]
* SMCR8 (100924626): guanine nucleotide exchange protein SMCR8 [K23611]
* WDR41 (100932677): WD repeat-containing protein 41 isoform X1 [K23610]
* C9orf72 (100919582): guanine nucleotide exchange C9orf72 homolog isoform X2 [K23609]
* RAB8A (100935197): LOW QUALITY PROTEIN: ras-related protein Rab-8A [K07901]
* 100915932: ras-related protein Rab-39B [K07925]
* RAB39B (100918591): ras-related protein Rab-39B [K07925]
* SQSTM1 (100924705): sequestosome-1 isoform X1 [K14381]
* TBK1 (100915362): serine/threonine-protein kinase TBK1 isoform X1 [K05410; EC 2.7.11.10]
* TANK (100933472): TRAF family member-associated NF-kappa-B activator isoform X1 [K12650]
* RAB1A (100923829): ras-related protein Rab-1A isoform X1 [K07874]
* 100916768: ras-related GTP-binding protein A isoform X1 [K16185]
* RRAGC (100914982): ras-related GTP-binding protein C [K16186]
* RRAGD (100920127): ras-related GTP-binding protein D [K16186]
* STK11 (100927576): serine/threonine-protein kinase STK11 isoform X1 [K07298; EC 2.7.11.1]
* PRKAA2 (100926139): 5'-AMP-activated protein kinase catalytic subunit alpha-2 [K07198; EC 2.7.11.31]
* PRKAA1 (100928944): 5'-AMP-activated protein kinase catalytic subunit alpha-1 isoform X1 [K07198; EC 2.7.11.31]
* 100913731: cAMP-dependent protein kinase catalytic subunit alpha-like [K04345; EC 2.7.11.11]
* PRKACA (100915481): cAMP-dependent protein kinase catalytic subunit alpha [K04345; EC 2.7.11.11]
* 100929360: cAMP-dependent protein kinase catalytic subunit alpha [K04345; EC 2.7.11.11]
* PRKACB (100934183): cAMP-dependent protein kinase catalytic subunit beta isoform X2 [K04345; EC 2.7.11.11]
* PRKCD (100925245): protein kinase C delta type [K06068; EC 2.7.11.13]
* MAPK9 (100924267): mitogen-activated protein kinase 9 isoform X1 [K04440; EC 2.7.11.24]
* MAPK10 (100928480): mitogen-activated protein kinase 10 isoform X1 [K04440; EC 2.7.11.24]
* MAPK8 (100930815): mitogen-activated protein kinase 8 isoform X1 [K04440; EC 2.7.11.24]
* BCL2 (100934666): apoptosis regulator Bcl-2 [K02161]
* BCL2L1 (100915548): bcl-2-like protein 1 isoform X1 [K04570]
* BAD (100923199): bcl2-associated agonist of cell death isoform X1 [K02158]
* BECN1 (100931761): beclin-1 isoform X1 [K08334]
* NRBF2 (100923107): nuclear receptor-binding factor 2 [K21246]
* PIK3R4 (100919089): phosphoinositide 3-kinase regulatory subunit 4 isoform X1 [K08333; EC 2.7.11.1]
* PIK3C3 (100924620): phosphatidylinositol 3-kinase catalytic subunit type 3 [K00914; EC 2.7.1.137]
* ATG14 (100924525): beclin 1-associated autophagy-related key regulator [K17889]
* AMBRA1 (100914667): activating molecule in BECN1-regulated autophagy protein 1 isoform X1 [K17985]
* TRAF6 (100922331): TNF receptor-associated factor 6 [K03175; EC 2.3.2.27]
* TP53INP2 (100928079): tumor protein p53-inducible nuclear protein 2 isoform X1 [K21247]
* VMP1 (100931233): vacuole membrane protein 1 isoform X1 [K21248]
* STX17 (100932427): syntaxin-17 [K08491]
* UVRAG (100914381): UV radiation resistance-associated gene protein isoform X1 [K21249]
* SH3GLB1 (100934970): endophilin-B1 isoform X1 [K11248]
* CAMKK2 (100923665): calcium/calmodulin-dependent protein kinase kinase 2 isoform X1 [K07359; EC 2.7.11.17]
* MAP3K7 (100920997): mitogen-activated protein kinase kinase kinase 7 isoform X1 [K04427; EC 2.7.11.25]
* ERN1 (100935398): serine/threonine-protein kinase/endoribonuclease IRE1 [K08852; EC 2.7.11.1, 3.1.26.-]
* ITPR1 (100918532): inositol 1,4,5-trisphosphate receptor type 1 isoform X7 [K04958]
* DAPK3 (100914009): death-associated protein kinase 3 [K08803; EC 2.7.11.1]
* 100916127: death-associated protein kinase 2 isoform X1 [K08803; EC 2.7.11.1]
* DAPK1 (100933287): death-associated protein kinase 1 [K08803; EC 2.7.11.1]
* DAPK2 (100934384): death-associated protein kinase 2 isoform X1 [K08803; EC 2.7.11.1]
* HMGB1 (100932515): high mobility group protein B1 [K10802]
* EIF2AK3 (100915385): eukaryotic translation initiation factor 2-alpha kinase 3 isoform X1 [K08860; EC 2.7.11.1]
* EIF2AK4 (100927460): eIF-2-alpha kinase GCN2 isoform X1 [K16196; EC 2.7.11.1]
* EIF2S1 (100921025): eukaryotic translation initiation factor 2 subunit 1 [K03237]
* MTMR4 (100917511): myotubularin-related protein 4 isoform X1 [K18082; EC 3.1.3.48, 3.1.3.64, 3.1.3.95]
* MTMR3 (100933801): myotubularin-related protein 3 [K18082; EC 3.1.3.48, 3.1.3.64, 3.1.3.95]
* MTMR14 (100928957): myotubularin-related protein 14 isoform X1 [K18086; EC 3.1.3.64, 3.1.3.95]
* ZFYVE1 (100915120): zinc finger FYVE domain-containing protein 1 isoform X1 [K17603]
* ATG12 (100923575): ubiquitin-like protein ATG12 [K08336]
* ATG5 (100934445): autophagy protein 5 isoform X1 [K08339]
* ATG16L1 (100915878): autophagy-related protein 16-1 isoform X1 [K17890]
* ATG16L2 (100926478): autophagy-related protein 16-2 isoform X1 [K20868]
* ATG7 (100933380): ubiquitin-like modifier-activating enzyme ATG7 [K08337]
* ATG10 (100918781): ubiquitin-like-conjugating enzyme ATG10 isoform X1 [K17888]
* ATG3 (100932255): ubiquitin-like-conjugating enzyme ATG3 isoform X4 [K08343]
* CFLAR (100927927): CASP8 and FADD-like apoptosis regulator [K04724]
* RAB33B (111721354): ras-related protein Rab-33B [K07920]
* PRKCQ (100919789): protein kinase C theta type [K18052; EC 2.7.11.13]
* GABARAP (100930358): gamma-aminobutyric acid receptor-associated protein isoform X1 [K08341]
* GABARAPL2 (100931278): gamma-aminobutyric acid receptor-associated protein-like 2 [K08341]
* GABARAPL1 (100931419): gamma-aminobutyric acid receptor-associated protein-like 1 [K08341]
* MAP1LC3C (100914051): microtubule-associated proteins 1A/1B light chain 3C [K10435]
* MAP1LC3A (100927558): microtubule-associated proteins 1A/1B light chain 3A [K10435]
* MAP1LC3B (100928511): microtubule-associated proteins 1A/1B light chain 3B [K10435]
* ATG4C (100914909): cysteine protease ATG4C isoform X1 [K08342; EC 3.4.22.-]
* ATG4B (100930091): cysteine protease ATG4B isoform X1 [K08342; EC 3.4.22.-]
* ATG4D (100931463): cysteine protease ATG4D isoform X1 [K08342; EC 3.4.22.-]
* ATG4A (100931882): cysteine protease ATG4A isoform X1 [K08342; EC 3.4.22.-]
* NBR1 (100930527): next to BRCA1 gene 1 protein isoform X1 [K17987]
* OPTN (100931941): optineurin isoform X1 [K19946]
* CALCOCO2 (100915090): calcium-binding and coiled-coil domain-containing protein 2 isoform X1 [K21348]
* 100922467: LOW QUALITY PROTEIN: calcium-binding and coiled-coil domain-containing protein 2-like [K21348]
* TAX1BP1 (100918309): tax1-binding protein 1 isoform X1 [K21347]
* WDFY3 (100930546): WD repeat and FYVE domain-containing protein 3 isoform X1 [K22262]
* UBA52 (100933021): ubiquitin-60S ribosomal protein L40 [K02927]
* RPS27A (100913470): ubiquitin-40S ribosomal protein S27a [K02977]
* 100933931: LOW QUALITY PROTEIN: polyubiquitin-C [K08770]
* SNAP29 (100920626): synaptosomal-associated protein 29 [K08509]
* VAMP8 (116421250): vesicle-associated membrane protein 8 [K08512]
* YKT6 (100931365): synaptobrevin homolog YKT6 [K08516]
* STX7 (100927093): syntaxin-7 [K08488]
* EPG5 (100935189): ectopic P granules protein 5 homolog isoform X1 [K23883]
* PLEKHM1 (100918641): pleckstrin homology domain-containing family M member 1 isoform X1 [K23282]
* VPS11 (100916193): vacuolar protein sorting-associated protein 11 homolog [K20179]
* VPS16 (100925909): vacuolar protein sorting-associated protein 16 homolog isoform X2 [K20180]
* VPS18 (100933441): vacuolar protein sorting-associated protein 18 homolog [K20181]
* VPS33A (100925671): vacuolar protein sorting-associated protein 33A [K20182]
* VPS39 (100915374): vam6/Vps39-like protein isoform X1 [K20183]
* VPS41 (100922541): vacuolar protein sorting-associated protein 41 homolog isoform X1 [K20184]
* BIRC6 (100915294): baculoviral IAP repeat-containing protein 6 isoform X1 [K10586; EC 2.3.2.23]
* GORASP1 (100926203): Golgi reassembly-stacking protein 1 [K26797]
* GORASP2 (100930425): Golgi reassembly-stacking protein 2 [K26797]
* RAB7A (100923936): ras-related protein Rab-7a isoform X1 [K07897; EC 3.6.5.2]
* RAB7B (100934002): ras-related protein Rab-7b [K07898]
* LAMP1 (100920201): lysosome-associated membrane glycoprotein 1 [K06528]
* LAMP2 (100933608): lysosome-associated membrane glycoprotein 2 isoform X2 [K06528]
* 100913383: cathepsin L1-like [K01365; EC 3.4.22.15]
* 100933548: cathepsin L1 [K01365; EC 3.4.22.15]
* 100933802: cathepsin L1 [K01365; EC 3.4.22.15]
* CTSB (100920513): cathepsin B isoform X1 [K01363; EC 3.4.22.1]

Compounds on the reference map, across all species:
GDP; GTP; Phosphatidylethanolamine; 1-Phosphatidyl-D-myo-inositol; 1-Phosphatidyl-1D-myo-inositol 3-phosphate; Phosphatidylinositol-3,4,5-trisphosphate

Related pathways:
* MAPK signaling pathway; Protein processing in endoplasmic reticulum; Lysosome; mTOR signaling pathway; AMPK signaling pathway; Insulin signaling pathway
